Organism: Acer truncatum
Source: MapMan bin assignment (PLAZA 5.0)

Genes assigned to this bin (5):
Atru.chr11.2071, Atru.chr12.1598, Atru.chr4.1555, Atru.chr4.2100, Atru.chr4.2115

MapMan bin: Lipid metabolism > fatty acid biosynthesis > citrate shuttle > ATP-dependent citrate lyase heterodimer > alpha chain
Identifier: 5.1.1.2.1
Parent bin: Lipid metabolism > fatty acid biosynthesis > citrate shuttle > ATP-dependent citrate lyase heterodimer
